Vitamin B12 metabolism in Bacteroides uniformis ERR2230138
Subsystem of AGORA2 Bacteroides uniformis ERR2230138, a genome-scale metabolic model of Bacteroides uniformis ERR2230138, version 2.01. It holds 21 reactions and 11 genes.

1. adenosylcobyric acid synthase (glutamine-hydrolysing) (ADCYRS), EC 6.3.5.10
   Adenosyl cobyrinate diamide + 4 ATP + 4 L-glutamine + 4 Water => adenosyl-cobyric acid + 4 ADP + 4 L-glutamate + 4 proton + 4 hydrogenphosphate  (cytosol)
   Genes: ERR2230138.contigs.RAST.CDS.1483
   MetaNetX MNXR81554

2. adenosylcobinamide-phosphate synthase (ADCPS1), EC 6.3.1.10
   adenosyl-cobyric acid + 1-Aminopropan-2-ol + ATP => Adenosyl cobinamide + ADP + proton + hydrogenphosphate  (cytosol)
   Genes: ERR2230138.contigs.RAST.CDS.1481
   MetaNetX MNXR81553

3. Adenosyl cobinamide kinase (ADOCBIK), EC 2.7.1.156
   Adenosyl cobinamide + ATP => Adenosyl cobinamide phosphate + ADP + proton  (cytosol)
   Genes: ERR2230138.contigs.RAST.CDS.1475
   MetaNetX MNXR81559

4. Adenosyl cobinamide phosphate guanyltransferase (ACBIPGT), EC 2.7.1.156
   Adenosyl cobinamide phosphate + GTP + proton => Adenosine-GDP-cobinamide + Diphosphate  (cytosol)
   Genes: ERR2230138.contigs.RAST.CDS.1475
   MetaNetX MNXR356

5. Adenosylcobalamin 5-phosphate synthase (ADOCBLS), EC 3.1.3.73
   Adenosine-GDP-cobinamide + N1-(alpha-D-ribosyl)-5,6-dimethylbenzimidazole => Adenosylcobalamin + GMP + proton  (cytosol)
   Genes: ERR2230138.contigs.RAST.CDS.1477
   MetaNetX MNXR81563

6. Adenosyl cobinamide kinase (GTP) (ADOCBIK2), EC 2.7.1.156
   Adenosyl cobinamide + GTP => Adenosyl cobinamide phosphate + GDP + proton  (cytosol)
   Genes: ERR2230138.contigs.RAST.CDS.1475
   MetaNetX MNXR85460

7. Cobinamide adenyltransferase (CBIAT), EC 2.5.1.17
   ATP + Cobinamide + proton <=> Adenosyl cobinamide + triphosphate(5-)  (cytosol)
   MetaNetX MNXR81868

8. adenosylcobinamide-phosphate synthase (ADCPS2), EC 6.3.1.10
   adenosyl-cobyric acid + D-1-Aminopropan-2-ol O-phosphate + ATP => Adenosyl cobinamide phosphate + ADP + proton + hydrogenphosphate  (cytosol)
   Genes: ERR2230138.contigs.RAST.CDS.1481
   MetaNetX MNXR469

9. precorrin-8X methylmutase (CPC8MM), EC 5.4.1.2
   cobalt-precorrin 8 <=> Cobyrinate  (cytosol)
   Genes: ERR2230138.contigs.RAST.CDS.1512
   MetaNetX MNXR82041

10. Oxygen Independent coproporphyrinogen-III oxidase (CPPPGO2), EC 1.3.99.22
   2 S-Adenosyl-L-methionine + Coproporphyrinogen III => 2 Carbon dioxide + 2 5-Deoxyadenosine + 2 L-methionine + Protoporphyrinogen IX  (cytosol)
   MetaNetX MNXR1273

11. precorrin-3B C17-methyltransferase (PC17M), EC 2.1.1.131
   S-Adenosyl-L-methionine + Precorrin 3B => S-Adenosyl-L-homocysteine + 3 proton + Precorrin 4  (cytosol)
   Genes: ERR2230138.contigs.RAST.CDS.1512
   MetaNetX MNXR4114

12. precorrin-4 C11-methyltransferase (PC11M), EC 2.1.1.133
   S-Adenosyl-L-methionine + Precorrin 4 => S-Adenosyl-L-homocysteine + proton + Precorrin 5  (cytosol)
   Genes: ERR2230138.contigs.RAST.CDS.1514
   MetaNetX MNXR4113

13. precorrin-2 C20-methyltransferase (PC20M), EC 2.1.1.130
   S-Adenosyl-L-methionine + dihydrosirohydrochlorin => S-Adenosyl-L-homocysteine + proton + Precorrin 3 A  (cytosol)
   Genes: ERR2230138.contigs.RAST.CDS.1525
   MetaNetX MNXR4115

14. precorrin-8X methylmutase (PC8XM), EC 5.4.1.2
   proton + Precorrin 8 => Hydrogenobyrinate  (cytosol)
   Genes: ERR2230138.contigs.RAST.CDS.1512
   MetaNetX MNXR83577

15. alpha-ribazole 5-phosphate phosphatase (RZ5PP), EC 3.1.3.-
   N1-(5-Phospho-alpha-D-ribosyl)-5,6-dimethylbenzimidazole + Water => hydrogenphosphate + N1-(alpha-D-ribosyl)-5,6-dimethylbenzimidazole  (cytosol)
   Genes: ERR2230138.contigs.RAST.CDS.1478
   MetaNetX MNXR4671

16. sirohydrochlorin cobaltochelatase, irreversible (SHCHCC2), EC 4.99.1.3
   Co2+ + sirohydrochlorin => cobalt-precorrin 2 + proton  (cytosol)
   Genes: ERR2230138.contigs.RAST.CDS.1503 or ERR2230138.contigs.RAST.CDS.1510
   MetaNetX MNXR85382

17. precorrin-2 C20-methyltransferase (CPC2MT), EC 2.1.1.130
   S-Adenosyl-L-methionine + cobalt-precorrin 2 => S-Adenosyl-L-homocysteine + cobalt-precorrin 3 + proton  (cytosol)
   Genes: ERR2230138.contigs.RAST.CDS.1525
   MetaNetX MNXR82029

18. precorrin-3B C17-methyltransferase (CPC3MT), EC 2.1.1.131
   S-Adenosyl-L-methionine + cobalt-precorrin 3 => S-Adenosyl-L-homocysteine + cobalt-precorrin 4  (cytosol)
   Genes: ERR2230138.contigs.RAST.CDS.1512
   MetaNetX MNXR68567

19. precorrin-4 C11-methyltransferase (CPC4MT), EC 2.1.1.133
   S-Adenosyl-L-methionine + cobalt-precorrin 4 => S-Adenosyl-L-homocysteine + cobalt-precorrin 5 + proton  (cytosol)
   Genes: ERR2230138.contigs.RAST.CDS.1514
   MetaNetX MNXR68568

20. sirohydrochlorin ferrochelatase (SHCHF), EC 2.1.1.107, 1.3.1.76, 4.99.1.4
   Fe2+ + sirohydrochlorin => 3 proton + Siroheme  (cytosol)
   Genes: ERR2230138.contigs.RAST.CDS.1503
   MetaNetX MNXR69900

21. threonine-phosphate decarboxylase (THRPD), EC 4.1.1.81
   proton + L-Threonine O-3-phosphate => D-1-Aminopropan-2-ol O-phosphate + Carbon dioxide  (cytosol)
   Genes: ERR2230138.contigs.RAST.CDS.1482
   MetaNetX MNXR5061